Organism: Nocardioides aurantiacus. Proteins placed by automatic annotation (unreviewed entries).

Member: thymidylate synthase (EC 2.1.1.45). Genes: thyA (EDD33_2966, A0A3N2CX09)
  dUMP + (6R)-5,10-methylene-5,6,7,8-tetrahydrofolate = 7,8-dihydrofolate + dTMP [RHEA:12104]

Pathway: dTTP biosynthesis (pyrimidine metabolism) in Nocardioides aurantiacus.
